# Nucleotide excision repair - Hymenobacter aerilatus
KEGG pathway haei03420
Organism: Hymenobacter aerilatus (Prokaryotes > Bacteria > Bacteroidota > Hymenobacter)
The steps and any description are KEGG's general ones. This genome's genes are matched to them by orthology.
Class: Genetic Information Processing > Replication and repair

Genes:
- mfd (MUN82_19920): transcription-repair coupling factor [K03723; EC 5.6.2.4]
- uvrA (MUN82_15350): excinuclease ABC subunit UvrA [K03701]
- uvrA (MUN82_17040): excinuclease ABC subunit UvrA [K03701]
- uvrA (MUN82_04460): excinuclease ABC subunit UvrA [K03701]
- uvrB (MUN82_20500): excinuclease ABC subunit UvrB [K03702]
- uvrC (MUN82_16000): excinuclease ABC subunit UvrC [K03703]
- MUN82_09655: UvrD-helicase domain-containing protein [K03657; EC 5.6.2.4]
- MUN82_18300: ATP-dependent helicase [K03657; EC 5.6.2.4]
- MUN82_06685: AAA family ATPase [K03657; EC 5.6.2.4]
- ligA (MUN82_08250): NAD-dependent DNA ligase LigA [K01972; EC 6.5.1.2]
